L-isoleucine biosynthesis in Actinoplanes missouriensis 431

Class: Amino-acid biosynthesis. Proteins placed by automatic annotation (unreviewed entries).

Sub-pathway: 2-oxobutanoate from pyruvate
Step 1 of 3: (R)-citramalate synthase (EC 2.3.3.21). Genes: AMIS_71130 (I0HH46)
  pyruvate + acetyl-CoA + H2O = (3R)-citramalate + CoA + H(+) [RHEA:19045]

Sub-pathway: L-isoleucine from 2-oxobutanoate
Step 1 of 4: acetolactate synthase (EC 2.2.1.6). Genes: AMIS_71210 (I0HH54), AMIS_71220 (I0HH55)
  2 pyruvate + H(+) = (2S)-2-acetolactate + CO2 [RHEA:25249]
Step 2 of 4: ketol-acid reductoisomerase (NADP(+)) (EC 1.1.1.86); ketol-acid reductoisomerase [NAD(P)(+)] (EC 1.1.1.383). Genes: ilvC (AMIS_71200, I0HH53)
  (2R)-2,3-dihydroxy-3-methylbutanoate + NADP(+) = (2S)-2-acetolactate + NADPH + H(+) [RHEA:22068]
  (2R,3R)-2,3-dihydroxy-3-methylpentanoate + NADP(+) = (S)-2-ethyl-2-hydroxy-3-oxobutanoate + NADPH + H(+) [RHEA:13493]
Step 3 of 4: dihydroxy-acid dehydratase (EC 4.2.1.9). Genes: ilvD (AMIS_71240, I0HH57)
  (2R)-2,3-dihydroxy-3-methylbutanoate = 3-methyl-2-oxobutanoate + H2O [RHEA:24809]
  (2R,3R)-2,3-dihydroxy-3-methylpentanoate = (S)-3-methyl-2-oxopentanoate + H2O [RHEA:27694]
Step 4 of 4: branched-chain-amino-acid transaminase (EC 2.6.1.42). Genes: AMIS_49610 (I0HAZ4)
  L-isoleucine + 2-oxoglutarate = (S)-3-methyl-2-oxopentanoate + L-glutamate [RHEA:24801]
  L-leucine + 2-oxoglutarate = 4-methyl-2-oxopentanoate + L-glutamate [RHEA:18321]
  L-valine + 2-oxoglutarate = 3-methyl-2-oxobutanoate + L-glutamate [RHEA:24813]
Step 4 of 4: branched-chain-amino-acid transaminase (EC 2.6.1.42). Genes: AMIS_71160 (I0HH49)
  L-isoleucine + 2-oxoglutarate = (S)-3-methyl-2-oxopentanoate + L-glutamate [RHEA:24801]
  L-valine + 2-oxoglutarate = 3-methyl-2-oxobutanoate + L-glutamate [RHEA:24813]
  L-leucine + 2-oxoglutarate = 4-methyl-2-oxopentanoate + L-glutamate [RHEA:18321]
